# Glyoxylate and dicarboxylate metabolism - Corynebacterium gottingense
KEGG pathway cgoi00630
Organism: Corynebacterium gottingense (Prokaryotes > Bacteria > Actinomycetota > Corynebacterium)
Derived from the reference map by orthology, which does not show that the pathway is active here.
Only part of this genome's gene assignments is listed here.
Class: Metabolism > Carbohydrate metabolism

[Glyoxylate cycle (module M00012, partly present)]
Step 1: Acetyl-CoA + Oxaloacetate <=> Citrate. Citrate + CoA <=> Acetyl-CoA + H2O + Oxaloacetate (R00351, EC 2.3.3.1, 2.3.3.5). Catalysed by citrate synthase: gltA2 (CGOTT_03375); 2-methylcitrate synthase: prpC2 (CGOTT_02445).
Step 2: Citrate <=> cis-Aconitate. Citrate <=> cis-Aconitate + H2O (R01325, EC 4.2.1.3). Catalysed by aconitate hydratase A / 2-methylisocitrate dehydratase: acn (CGOTT_06105).
Step 3: cis-Aconitate <=> Isocitrate. Isocitrate <=> cis-Aconitate + H2O (R01900, EC 4.2.1.3). Catalysed by aconitate hydratase A / 2-methylisocitrate dehydratase: acn.
Step 4: Isocitrate => Glyoxylate. Reaction R00479.
Step 5: Acetyl-CoA + Glyoxylate => (S)-Malate. Reaction R00472 or R00473 then R10612.
Step 6: (S)-Malate <=> Oxaloacetate. (S)-Malate + NAD+ <=> Oxaloacetate + NADH + H+ (R00342, EC 1.1.1.37). Catalysed by malate dehydrogenase: mdh (CGOTT_09175).

[Further reactions]
Acetyl-CoA => Acetoacetyl-CoA. 2 Acetyl-CoA <=> CoA + Acetoacetyl-CoA (R00238, EC 2.3.1.9). Catalysed by acetyl-CoA C-acetyltransferase: thlA (CGOTT_10860).
Propanoyl-CoA => (S)-Methylmalonyl-CoA. ATP + Propanoyl-CoA + HCO3- <=> ADP + Orthophosphate + (S)-Methylmalonyl-CoA (R01859, EC 6.4.1.3). Catalysed by acetyl-CoA/propionyl-CoA/long-chain acyl-CoA carboxylase, biotin carboxylase, biotin carboxyl carrier protein: accC1 (CGOTT_02475), accC3 (CGOTT_03750); propionyl-CoA/long-chain acyl-CoA carboxylase carboxyl transferase subunit: accD1 (CGOTT_02525), accD2 (CGOTT_02665).
Hydrogen peroxide => Oxygen. 2 Hydrogen peroxide <=> Oxygen + 2 H2O (R00009, EC 1.11.1.6). Catalysed by catalase: katA (CGOTT_00770).
Glycine => L-Serine. 5,10-Methylenetetrahydrofolate + Glycine + H2O <=> Tetrahydrofolate + L-Serine (R00945, EC 2.1.2.1). Catalysed by glycine hydroxymethyltransferase: glyA1 (CGOTT_04055).
Glycine => Ammonia. Glycine + Tetrahydrofolate + NAD+ <=> 5,10-Methylenetetrahydrofolate + Ammonia + CO2 + NADH + H+ (R01221, EC 1.4.1.27). Catalysed by glycine cleavage system P protein (glycine dehydrogenase): gcvP (CGOTT_08065); dihydrolipoyl dehydrogenase: lpd (CGOTT_01170); glycine cleavage system T protein (aminomethyltransferase): gcvT (CGOTT_08070); glycine cleavage system H protein: gcvH (CGOTT_08075).
Formate <=> CO2. Formate + NAD+ <=> H+ + CO2 + NADH (R00519, EC 1.17.1.9). Catalysed by formate dehydrogenase major subunit: fdhA (CGOTT_04285), fdnG (CGOTT_04290); formate dehydrogenase iron-sulfur subunit: fdnH (CGOTT_04295).
2-Oxoglutarate + Glyoxylate => 2-Hydroxy-3-oxoadipate. 2-Hydroxy-3-oxoadipate + CO2 <=> 2-Oxoglutarate + Glyoxylate (R00474, EC 2.2.1.5). Catalysed by multifunctional 2-oxoglutarate metabolism enzyme: odhA (CGOTT_04515).
L-Glutamate => L-Glutamine. ATP + L-Glutamate + Ammonia <=> ADP + Orthophosphate + L-Glutamine (R00253, EC 6.3.1.2). Catalysed by glutamine synthetase: glnA1 (CGOTT_08105), glnA2 (CGOTT_08205).
D-Glycerate => 2-Phospho-D-glycerate. D-Glycerate + ATP <=> 2-Phospho-D-glycerate + ADP (R08572, EC 2.7.1.165). Catalysed by glycerate 2-kinase: glxK (CGOTT_07550).
N-Formylderivatives => Formate. Formamide + H2O <=> Formate + Ammonia (R00524, EC 3.5.1.49). Catalysed by formamidase: amdA2 (CGOTT_08825).

[Modules complete in this genome]
Glycine cleavage system (M00621)
